Organism: Natronomonas moolapensis 8.8.11. Proteins placed by automatic annotation (unreviewed entries).

Member: fructose-bisphosphatase (EC 3.1.3.11). Genes: fbp (Nmlp_2893, M1Y3G9)
  beta-D-fructose 1,6-bisphosphate + H2O = beta-D-fructose 6-phosphate + phosphate [RHEA:11064]
Member: pyruvate, water dikinase (EC 2.7.9.2). Genes: ppsA (Nmlp_3237, M1XSL4)
  pyruvate + ATP + H2O = phosphoenolpyruvate + AMP + phosphate + 2 H(+) [RHEA:11364]
Member: glucose-6-phosphate isomerase (EC 5.3.1.9). Genes: pgi (Nmlp_2148, M1XKQ6)
  alpha-D-glucose 6-phosphate = beta-D-fructose 6-phosphate [RHEA:11816]
Member: triose-phosphate isomerase (EC 5.3.1.1). Genes: tpiA (Nmlp_3286, M1XSR3)
  D-glyceraldehyde 3-phosphate = dihydroxyacetone phosphate [RHEA:18585]

Pathway: gluconeogenesis (carbohydrate biosynthesis) in Natronomonas moolapensis 8.8.11.
